Organism: Rarobacter incanus. Proteins placed by automatic annotation (unreviewed entries).

Sub-pathway: CoA from (R)-pantothenate
Step 1 of 5: pantothenate kinase (EC 2.7.1.33). Genes: coaA (FB389_1807, A0A542SR55)
  (R)-pantothenate + ATP = (R)-4'-phosphopantothenate + ADP + H(+) [RHEA:16373]
Step 3 of 5: phosphopantothenoylcysteine decarboxylase (EC 4.1.1.36); phosphopantothenate--cysteine ligase (CTP) (EC 6.3.2.5). Genes: coaBC (FB389_0259, A0A542SM34)
  N-[(R)-4-phosphopantothenoyl]-L-cysteine + H(+) = (R)-4'-phosphopantetheine + CO2 [RHEA:16793]
  (R)-4'-phosphopantothenate + L-cysteine + CTP = N-[(R)-4-phosphopantothenoyl]-L-cysteine + CMP + diphosphate + H(+) [RHEA:19397]
Step 4 of 5: pantetheine-phosphate adenylyltransferase (EC 2.7.7.3). Genes: coaD (FB389_0702, A0A542SP62)
  (R)-4'-phosphopantetheine + ATP + H(+) = 3'-dephospho-CoA + diphosphate [RHEA:19801]
Step 5 of 5: dephospho-CoA kinase (EC 2.7.1.24). Genes: coaE (FB389_0388, A0A542SMA2)
  3'-dephospho-CoA + ATP = ADP + CoA + H(+) [RHEA:18245]

Pathway: coenzyme A biosynthesis (cofactor biosynthesis) in Rarobacter incanus.
